Clusters of the STRING functional association network
Organism: Ornithorhynchus anatinus

Mostly uncharacterized, incl. PLAT/LH2 domain, and 3-5 ssDNA/RNA exonuclease TatD-like: GPATCH2L, UHRF1BP1L, LYPD6B, SUSD3, TATDN3, ANGEL2, KCTD3, SPATA17, F6VRX2_ORNAN, F7ERB9_ORNAN, PHYHIP, F7CL93_ORNAN, ST6GALNAC5, BEND7, PHYH, F6YXM1_ORNAN, F6Y4Z1_ORNAN, K7E7S0_ORNAN, K7E7Z6_ORNAN, K7E868_ORNAN, K7EDX2_ORNAN, SKOR2
Mixed, incl. PLAT/LH2 domain, and 3-5 ssDNA/RNA exonuclease TatD-like: LYPD6B, TATDN3, ANGEL2, F6VRX2_ORNAN, PHYHIP, F7CL93_ORNAN, BEND7, PHYH, F6YXM1_ORNAN, F6Y4Z1_ORNAN, K7E7S0_ORNAN, K7E868_ORNAN, SKOR2
Mixed, incl. 3-5 ssDNA/RNA exonuclease TatD-like, and BEN domain: LYPD6B, TATDN3, ANGEL2, BEND7, K7E7S0_ORNAN
Mixed, incl. Protein tyrosine phosphatase, catalytic domain motif, and N-terminal region of Chorein or VPS13: GPATCH2L, UHRF1BP1L, SUSD3, K7E7Z6_ORNAN, K7EDX2_ORNAN
Mixed, incl. LysM domain, and RNA-binding protein MEX3: F6UIC6_ORNAN, F7D2B5_ORNAN, F6ZJN4_ORNAN, MEX3D, LYSMD3
Mixed, incl. mRNA editing complex, and N6-methyladenosine-containing RNA binding: F6WNS1_ORNAN, F6YGF3_ORNAN, RBM26, CBLL1, METTL14, YTHDF1, F6ZB56_ORNAN, TAPT1, YTHDF3, F6VKP9_ORNAN, F7B9Z2_ORNAN, YTHDF2, ZCCHC4, F6XWC7_ORNAN, C21H6orf118, F7CPG1_ORNAN, F6WQT7_ORNAN, ZFC3H1, RD3, METTL5, METTL16, ALKBH2, MEIOC, ALKBH8, ALKBH1, METTL4, VIRMA, WTAP, WTAP-2, F7DIL7_ORNAN, TBC1D2B, FTO, IGF2BP3, F7C578_ORNAN, YTHDC1, F7B724_ORNAN, F7CJN8_ORNAN, ALKBH5, ZC3H13, SUCO, F6ZTF1_ORNAN, NRDE2, K7E7E4_ORNAN, K7E7V6_ORNAN, K7E8I8_ORNAN, K7E8Q8_ORNAN, K7E9S0_ORNAN, K7EBW4_ORNAN, EFCAB14, CCDC178, K7ECN4_ORNAN, K7EGV3_ORNAN, K7EH46_ORNAN, ENSOANP00000033059, ENSOANP00000033060
Mixed, incl. mRNA editing complex, and N6-methyladenosine-containing RNA binding: F6YGF3_ORNAN, RBM26, CBLL1, METTL14, YTHDF1, F6ZB56_ORNAN, YTHDF3, F6VKP9_ORNAN, YTHDF2, ZCCHC4, F7CPG1_ORNAN, F6WQT7_ORNAN, ZFC3H1, METTL5, METTL16, ALKBH2, MEIOC, ALKBH8, ALKBH1, METTL4, VIRMA, WTAP, WTAP-2, F7DIL7_ORNAN, TBC1D2B, FTO, IGF2BP3, F7C578_ORNAN, YTHDC1, F7B724_ORNAN, F7CJN8_ORNAN, ALKBH5, ZC3H13, F6ZTF1_ORNAN, NRDE2, K7E7E4_ORNAN, K7E7V6_ORNAN, K7E8I8_ORNAN, K7E8Q8_ORNAN, K7E9S0_ORNAN, K7EBW4_ORNAN, EFCAB14, K7EH46_ORNAN, ENSOANP00000033059
Mixed, incl. mRNA editing complex, and N6-methyladenosine-containing RNA binding: F6YGF3_ORNAN, CBLL1, METTL14, YTHDF1, F6ZB56_ORNAN, F6VKP9_ORNAN, YTHDF2, ZCCHC4, METTL5, METTL16, ALKBH2, MEIOC, ALKBH8, ALKBH1, METTL4, VIRMA, WTAP, WTAP-2, FTO, IGF2BP3, YTHDC1, F7B724_ORNAN, ALKBH5, ZC3H13, F6ZTF1_ORNAN, K7E7E4_ORNAN, K7E8I8_ORNAN, K7E9S0_ORNAN, ENSOANP00000033059
Mixed, incl. mRNA editing complex, and DNA demethylase activity: F6YGF3_ORNAN, CBLL1, METTL14, YTHDF1, F6ZB56_ORNAN, F6VKP9_ORNAN, YTHDF2, ZCCHC4, METTL5, METTL16, ALKBH2, ALKBH8, ALKBH1, METTL4, VIRMA, WTAP, WTAP-2, FTO, YTHDC1, ALKBH5, ZC3H13, F6ZTF1_ORNAN, K7E8I8_ORNAN, ENSOANP00000033059
mRNA editing complex, and YTH domain containing protein: F6YGF3_ORNAN, CBLL1, METTL14, YTHDF1, F6ZB56_ORNAN, YTHDF2, ZCCHC4, METTL5, METTL16, VIRMA, WTAP, WTAP-2, YTHDC1, ZC3H13, K7E8I8_ORNAN, ENSOANP00000033059
mRNA editing complex, and YTH domain containing protein: CBLL1, METTL14, YTHDF1, METTL16, VIRMA, WTAP, WTAP-2, YTHDC1, ZC3H13, K7E8I8_ORNAN, ENSOANP00000033059
WTAP/Mum2p family, and YTH domain containing protein: METTL14, YTHDF1, WTAP, WTAP-2, YTHDC1
mRNA editing complex: CBLL1, VIRMA, ZC3H13, K7E8I8_ORNAN, ENSOANP00000033059
DNA demethylase activity, and MT-A70-like: ALKBH2, ALKBH8, ALKBH1, METTL4, FTO, ALKBH5, F6ZTF1_ORNAN
Pumilio-response element binding, and Nanos/Xcat2: F6THK4_ORNAN, F7BIJ7_ORNAN, PUM2, BOLL, K7E9P9_ORNAN
Mixed, incl. Positive regulation of RNA export from nucleus, and RNA-binding protein 26/27: RBM26, YTHDF3, F7CPG1_ORNAN, F6WQT7_ORNAN, ZFC3H1, F7DIL7_ORNAN, TBC1D2B, F7C578_ORNAN, F7CJN8_ORNAN, NRDE2, K7E7V6_ORNAN, K7E8Q8_ORNAN, K7EBW4_ORNAN, EFCAB14, K7EH46_ORNAN
NURS complex subunit red1, and YTH domain containing protein: YTHDF3, F7CPG1_ORNAN, F6WQT7_ORNAN, ZFC3H1, K7E8Q8_ORNAN
NRDE-2, necessary for RNA interference, and siRNA-mediated silencing protein NRDE-2: TBC1D2B, F7C578_ORNAN, NRDE2, K7E7V6_ORNAN, K7EBW4_ORNAN
Mixed, incl. Coiled-coil domain-containing protein 178, and Growth hormone-releasing hormone receptor activity: F6WNS1_ORNAN, TAPT1, F7B9Z2_ORNAN, F6XWC7_ORNAN, C21H6orf118, RD3, SUCO, CCDC178, K7ECN4_ORNAN, K7EGV3_ORNAN, ENSOANP00000033060
Growth hormone-releasing hormone receptor activity, and RD3 protein: F6WNS1_ORNAN, TAPT1, RD3, SUCO, ENSOANP00000033060
Mixed, incl. Scaffold attachment factor B1/2, RNA binding domain, and PINIT domain: F6ZUF1_ORNAN, SRPK3, CLK4, F7ADY7_ORNAN, F7CT13_ORNAN, SLTM, F7E4Q0_ORNAN, SRPK2, ECHDC3, CLK1, K7E8L2_ORNAN, TFCP2, K7ECR0_ORNAN, K7EE76_ORNAN, K7EG67_ORNAN
Scaffold attachment factor B1/2, RNA binding domain, and SAP domain: F6ZUF1_ORNAN, F7CT13_ORNAN, SLTM, F7E4Q0_ORNAN, K7ECR0_ORNAN
Legionellosis, and Spliceosomal complex assembly: SRPK3, CLK4, SRPK2, CLK1, K7E8L2_ORNAN
Mixed, incl. Zc3h12a-like Ribonuclease NYN domain, and Roquin II: AKIRIN2, ZBTB37, RC3H1, ZC3H12A, AKIRIN1, MYMK, RNASE13, F6VKJ3_ORNAN, ZC3H12C, F7G4A5_ORNAN, HELZ, RC3H2, F6YL78_ORNAN, KBTBD3, F7BNN6_ORNAN, GAS2, F6UQQ4_ORNAN, ZBTB34, F7ETK8_ORNAN, F7G6C0_ORNAN, F6XEY9_ORNAN, F6XEW7_ORNAN, F6XET5_ORNAN, NDFIP2, CCDC155, TEX50
Zc3h12a-like Ribonuclease NYN domain, and Roquin II: RC3H1, ZC3H12A, RNASE13, F6VKJ3_ORNAN, ZC3H12C, HELZ, RC3H2, F6YL78_ORNAN, KBTBD3, F7ETK8_ORNAN
Zc3h12a-like Ribonuclease NYN domain, and BTB-kelch protein: F6VKJ3_ORNAN, ZC3H12C, F6YL78_ORNAN, KBTBD3, F7ETK8_ORNAN
Mixed, incl. GAR domain, and WW domain binding: ZBTB37, F7G4A5_ORNAN, GAS2, F6UQQ4_ORNAN, ZBTB34, F7G6C0_ORNAN, F6XEW7_ORNAN, F6XET5_ORNAN, NDFIP2, TEX50
Mixed, incl. GAR domain, and WW domain binding: ZBTB37, GAS2, F6UQQ4_ORNAN, ZBTB34, NDFIP2
Mixed, incl. POLB-Dependent Long Patch Base Excision Repair, and Nicotinamide salvaging: CFAP206, C19H6orf163, SMIM8, ZNF292, OARD1, PARP1, WBP1L, RLF, ADPRHL2, TMEM255A, GDAP2, F7DPQ2_ORNAN, NUDT16L1, F6Q1H2_ORNAN, F7C2F6_ORNAN, HIGD1A, CLEC3B, HPF1, PARP16, F6QFV5_ORNAN, STPG2, C11orf53, NHLH2, ART1, F7A5C6_ORNAN, F6TYH7_ORNAN, F7A108_ORNAN, ARHGEF40, F6UKC7_ORNAN, F7CLC6_ORNAN, TMEM167B, TIPARP, EFCAB10, F7EVQ3_ORNAN, F6ZQY0_ORNAN, C3H10orf90, K7E9L2_ORNAN, FAM83F, K7EC29_ORNAN, K7ECG8_ORNAN, K7ECK8_ORNAN, PARG, K7EFE3_ORNAN, C11H16orf78
POLB-Dependent Long Patch Base Excision Repair, and Nicotinamide salvaging: OARD1, PARP1, ADPRHL2, GDAP2, F7DPQ2_ORNAN, NUDT16L1, F6Q1H2_ORNAN, F7C2F6_ORNAN, HPF1, PARP16, F6QFV5_ORNAN, NHLH2, F6TYH7_ORNAN, F7CLC6_ORNAN, TMEM167B, TIPARP, F7EVQ3_ORNAN, C3H10orf90, K7E9L2_ORNAN, K7EC29_ORNAN, K7ECG8_ORNAN, K7ECK8_ORNAN, PARG, K7EFE3_ORNAN
POLB-Dependent Long Patch Base Excision Repair, and Peptidyl-glutamate ADP-deribosylation: OARD1, PARP1, ADPRHL2, GDAP2, F7DPQ2_ORNAN, F6Q1H2_ORNAN, F7C2F6_ORNAN, HPF1, PARP16, F6QFV5_ORNAN, NHLH2, F6TYH7_ORNAN, F7CLC6_ORNAN, F7EVQ3_ORNAN, K7E9L2_ORNAN, K7EC29_ORNAN, PARG, K7EFE3_ORNAN
poly(ADP-ribose) glycohydrolase activity, and Protein auto-ADP-ribosylation: OARD1, PARP1, ADPRHL2, F7DPQ2_ORNAN, F6Q1H2_ORNAN, HPF1, PARP16, F6TYH7_ORNAN, F7EVQ3_ORNAN, K7E9L2_ORNAN, PARG, K7EFE3_ORNAN
ATP generation from poly-ADP-D-ribose, and DNA ADP-ribosylation: PARP1, F7DPQ2_ORNAN, F6Q1H2_ORNAN, HPF1, PARG, K7EFE3_ORNAN
RNA uridylyltransferase activity, and Negative regulation of pre-miRNA processing: BICC1-2, LIN28B, F7FZR1_ORNAN, TUT4, K7E931_ORNAN, K7EFJ2_ORNAN
Mostly uncharacterized, incl. Radial spoke, and FAM70 protein: CFAP206, C19H6orf163, SMIM8, ZNF292, WBP1L, RLF, TMEM255A, HIGD1A, CLEC3B, STPG2, C11orf53, F7A5C6_ORNAN, F7A108_ORNAN, ARHGEF40, F6UKC7_ORNAN, EFCAB10, F6ZQY0_ORNAN, FAM83F, C11H16orf78
Mostly uncharacterized, incl. FAM70 protein, and CXCL12-activated CXCR4 signaling pathway: WBP1L, RLF, TMEM255A, HIGD1A, CLEC3B, C11orf53, F7A5C6_ORNAN, ARHGEF40, F6UKC7_ORNAN, F6ZQY0_ORNAN, FAM83F
Mixed, incl. CXCL12-activated CXCR4 signaling pathway, and POU domain, class 2, associating factor 1: WBP1L, RLF, HIGD1A, C11orf53, F6UKC7_ORNAN
Mixed, incl. Radial spoke: CFAP206, C19H6orf163, SMIM8, ZNF292, F7A108_ORNAN
Mostly uncharacterized, incl. Mitoguardin, and Neurabin-1/2, PDZ domain: F6SD60_ORNAN, SLC19A1, TCF25, DBNDD1, F6UFX7_ORNAN, CEP78, F6ZN36_ORNAN, F7G946_ORNAN, TCHP, FAM131C, SLC25A34, CDK10, SPATA2L, VPS9D1, ZNF385D, MIGA1, NTAN1, F6PGE1_ORNAN, SPATA19, F6PWB5_ORNAN, TMEM251, F7CBM3_ORNAN, TMEM82, RIPOR1, F6UNT0_ORNAN, MACC1, DCDC2B, F6TPB3_ORNAN, F6TAS1_ORNAN, DCDC2C, CHST1, SPIRE2, DCDC2, F7A544_ORNAN, F7DA46_ORNAN, SH3BP4, KIAA0319L, NEMF, SHTN1, CCNL1, SAP30BP, ZNF385D-2, F6Y6U4_ORNAN, K7E7N7_ORNAN, K7E845_ORNAN, SLC25A26, K7EAI5_ORNAN, PPP1R9A, K7EFB6_ORNAN, MIGA2, PPP1R9B, K7EHI4_ORNAN
Mostly uncharacterized, incl. Mitoguardin, and Neurabin-1/2, PDZ domain: SLC19A1, F6UFX7_ORNAN, CEP78, F7G946_ORNAN, FAM131C, SLC25A34, ZNF385D, MIGA1, NTAN1, SPATA19, F6PWB5_ORNAN, F7CBM3_ORNAN, TMEM82, RIPOR1, F6UNT0_ORNAN, MACC1, DCDC2B, F6TPB3_ORNAN, F6TAS1_ORNAN, DCDC2C, CHST1, DCDC2, F7A544_ORNAN, F7DA46_ORNAN, SH3BP4, KIAA0319L, SHTN1, ZNF385D-2, K7E7N7_ORNAN, K7E845_ORNAN, SLC25A26, K7EAI5_ORNAN, PPP1R9A, K7EFB6_ORNAN, MIGA2, PPP1R9B, K7EHI4_ORNAN
